Prephenate biosynthesis in Marinomonas balearica

Class: Metabolic intermediate biosynthesis. Proteins placed by automatic annotation (unreviewed entries).

Sub-pathway: prephenate from chorismate
Step 1 of 1: chorismate mutase (EC 5.4.99.5); prephenate dehydratase (EC 4.2.1.51). Genes: DFP79_0643 (A0A4R6ME10)
  chorismate = prephenate [RHEA:13897]
  prephenate + H(+) = 3-phenylpyruvate + CO2 + H2O [RHEA:21648]
